Ubiquinone biosynthesis in Salinisphaera LB1

Genome GCF_003177035.1 (Gammaproteobacteria); 4 of 9 orthologous groups present.

- UbiA, 4-hydroxybenzoate polyprenyltransferase (COG0382; EC 2.5.1.39): SALB1_RS16775 (WP_109995512.1, 291 aa), SALB1_RS17635 (WP_109995040.1, 475 aa)
  an all-trans-polyprenyl diphosphate + 4-hydroxybenzoate = a 4-hydroxy-3-(all-trans-polyprenyl)benzoate + diphosphate
- UbiH, 2-polyprenyl-6-methoxyphenol hydroxylase (COG0654; EC 1.14.13.240): SALB1_RS05220 (WP_109992896.1, 395 aa), SALB1_RS17785 (WP_109995068.1, 400 aa), SALB1_RS17790 (WP_109995069.1, 414 aa)
  a 2-(all-trans-polyprenyl)phenol + NADPH + O2 + H(+) = a 3-(all-trans-polyprenyl)benzene-1,2-diol + NADP(+) + H2O
- AarF, Probable protein kinase of UbiI (COG0661): SALB1_RS01005 (WP_158590566.1, 430 aa), SALB1_RS01415 (WP_109992230.1, 467 aa), SALB1_RS08190 (WP_109993417.1, 545 aa)
- UbiG, 2-polyprenyl-6-hydroxyphenol methylase (COG2227; EC 2.1.1.222): SALB1_RS04500 (WP_109992766.1, 281 aa), SALB1_RS16575 (WP_109994854.1, 236 aa)
  a 3-(all-trans-polyprenyl)benzene-1,2-diol + S-adenosyl-L-methionine = a 2-methoxy-6-(all-trans-polyprenyl)phenol + S-adenosyl-L-homocysteine + H(+)
Not found in this genome: UbiC (COG3161), UbiD (COG0043), UbiX (COG0163), COQ7 (COG2941), COQ4 (COG5031)
